One subsystem of EMBL GEMs Arthrospira platensis NIES 39, a genome-scale metabolic model of Arthrospira platensis NIES 39: 5 reactions and 1 gene.
The model file names no subsystems; reactions are grouped by the subsystem or pathway that their identifiers have in BiGG, VMH, KEGG or MetaCyc, so a group may be only a fragment of its pathway.

reaction | equation | compartment | EC | gene rule | PMID
4 hydroxybenzoate NADPHoxygen oxidoreductase  3 hydroxylating | 4-Hydroxybenzoate + H+ + Nicotinamide adenine dinucleotide phosphate - reduced + O2 => H2O + Nicotinamide adenine dinucleotide phosphate + 3,4-Dihydroxybenzoate | cytosol | 1.14.13.33 | - | -
Protocatechuate 3 4 dioxygenase | O2 + 3,4-Dihydroxybenzoate => 2 H+ + Cis,cis-Butadiene-1,2,4-tricarboxylate | cytosol | 1.13.11.3 | - | -
MUCCY kt | H+ + Cis,cis-Butadiene-1,2,4-tricarboxylate => 4-Carboxymuconolactone | cytosol | 5.5.1.2 | - | -
4CMLCL kt | H+ + 4-Carboxymuconolactone => CO2 + 5-Oxo-4,5-dihydrofuran-2-acetate | cytosol | 4.1.1.44 | - | -
3-oxoadipate enol-lactone hydrolase | H2O + 5-Oxo-4,5-dihydrofuran-2-acetate => H+ + 3-Oxoadipate | cytosol | 3.1.1.24 | WP_006620085.1 | -

Subsystem: Aromatic Compounds Degradation, B Ketoadipate pathway